DNA replication - Flavobacterium ammoniigenes
KEGG pathway fan03030
Organism: Flavobacterium ammoniigenes (Prokaryotes > Bacteria > Bacteroidota > Flavobacterium)
Projected from a reference pathway through KEGG orthologs, so not all of it need apply to this organism.
Class: Genetic Information Processing > Replication and repair

## Genes
  GENT5_12190: DNA polymerase III subunit epsilon [K02342; EC 2.7.7.7]
  GENT5_13470: exonuclease [K02342; EC 2.7.7.7]
  GENT5_15790: DNA polymerase III subunit epsilon [K02342; EC 2.7.7.7]
  dnaE (GENT5_07780): DNA-directed DNA polymerase [K02337; EC 2.7.7.7]
  GENT5_16560: DNA polymerase III, subunit gamma and tau [K02343; EC 2.7.7.7]
  holB (GENT5_05190): DNA polymerase III subunit delta' [K02341; EC 2.7.7.7]
  holA (GENT5_15560): DNA polymerase III subunit delta [K02340; EC 2.7.7.7]
  dnaN (GENT5_17670): DNA polymerase III subunit beta [K02338; EC 2.7.7.7]
  dnaB (GENT5_18730): replicative DNA helicase [K02314; EC 5.6.2.3]
  dnaG (GENT5_01560): DNA primase [K02316; EC 2.7.7.101]
  ssb (GENT5_03100): single-stranded DNA-binding protein [K03111]
  GENT5_04690: single-stranded DNA-binding protein [K03111]
  rnhA (GENT5_04330): ribonuclease H [K03469; EC 3.1.26.4]
  rnhB (GENT5_00440): ribonuclease HII [K03470; EC 3.1.26.4]
  polA (GENT5_02720): DNA polymerase I [K02335; EC 2.7.7.7]
  ligA (GENT5_14880): DNA ligase [K01972; EC 6.5.1.2]
